Organism: Legionella norrlandica. Proteins placed by automatic annotation (unreviewed entries).

Member: tRNA (guanine(46)-N(7))-methyltransferase (EC 2.1.1.33). Genes: trmB (EP47_08975, A0A0A2SPK0)
  guanosine(46) in tRNA + S-adenosyl-L-methionine = N(7)-methylguanosine(46) in tRNA + S-adenosyl-L-homocysteine [RHEA:42708]

Pathway: N(7)-methylguanine-tRNA biosynthesis (trna modification) in Legionella norrlandica.
